A KEGG organism pathway
Organism: Branchiostoma belcheri (Belcher's lancelet) (Eukaryotes > Animals > other Chordates > Cephalochordates)
Projected from a reference pathway through KEGG orthologs, so not all of it need apply to this organism.

Reaction sequence 1
Step 1: Dolichyl phosphate D-mannose + [Protein]-L-serine => (Man)1 (Ser/Thr)1. Dolichyl phosphate D-mannose + [Protein]-L-serine <=> Dolichyl phosphate + G13027 (R07620, EC 2.4.1.109). Catalysed by dolichyl-phosphate-mannose-protein mannosyltransferase: 109488233.
Step 2: (Man)1 (Ser/Thr)1 => (GlcNAc)1 (Man)1 (Ser/Thr)1. UDP-N-acetyl-D-glucosamine + G13027 <=> UDP + G13087 (R11407, EC 2.4.1.312). Catalysed by protein O-mannose beta-1,4-N-acetylglucosaminyltransferase: 109473802.
Step 3: (GlcNAc)1 (Man)1 (Ser/Thr)1 => O-mannose core M3. G13087 + UDP-N-acetyl-D-galactosamine <=> O-mannose core M3 + UDP (R12292, EC 2.4.1.313). Catalysed by beta-1,3-N-acetylgalactosaminyltransferase 2: 109472289.
Step 4: O-mannose core M3 => Phospho-core M3. O-mannose core M3 + ATP <=> Phospho-core M3 + ADP (R12293, EC 2.7.1.183). Catalysed by glycoprotein-mannosyl O6-kinase: 109462232, 109462249, 109462276, 109463158, 109463207, 109466369, 109469120, 109475484, 109475485.
Step 5: New starting compound: CTP + D-Ribitol 5-phosphate => CDP-ribitol. CTP + D-Ribitol 5-phosphate <=> Diphosphate + CDP-ribitol (R02921, EC 2.7.7.40). Catalysed by D-ribitol-5-phosphate cytidylyltransferase: 109470456.
Step 6: CDP-ribitol + Phospho-core M3 => (GalNAc)1 (GlcNAc)1 (Man)1 (Rib-ol)1 (P)2 (Ser/Thr)1. Phospho-core M3 + CDP-ribitol <=> G13093 + CMP (R12294, EC 2.7.8.-). Catalysed by fukutin: 109480855, 109486422.
Step 7: (GalNAc)1 (GlcNAc)1 (Man)1 (Rib-ol)1 (P)2 (Ser/Thr)1 => (GalNAc)1 (GlcNAc)1 (Man)1 (Rib-ol)2 (P)3 (Ser/Thr)1. G13093 + CDP-ribitol <=> G13094 + CMP (R12295, EC 2.7.8.-). Catalysed by fukutin-related protein: 109467001.
Step 8: (GalNAc)1 (GlcNAc)1 (Man)1 (Rib-ol)2 (P)3 (Ser/Thr)1 => (GalNAc)1 (GlcNAc)1 (Man)1 (Rib-ol)2 (Xyl)1 (P)3 (Ser/Thr)1. UDP-D-xylose + G13094 <=> UDP + G13095 (R12244, EC 2.4.2.61). Catalysed by alpha-dystroglycan beta1,4-xylosyltransferase: 109466277.
Step 9: (GalNAc)1 (GlcNAc)1 (Man)1 (Rib-ol)2 (Xyl)1 (P)3 (Ser/Thr)1 => (GalNAc)1 (GlcA)1 (GlcNAc)1 (Man)1 (Rib-ol)2 (Xyl)1 (P)3 (Ser/Thr)1. G13095 + UDP-D-glucuronate <=> G13096 + UDP (R12296, EC 2.4.1.-). Catalysed by beta-1,4-glucuronyltransferase 1: 109471157.
Step 10: (GalNAc)1 (GlcA)1 (GlcNAc)1 (Man)1 (Rib-ol)2 (Xyl)1 (P)3 (Ser/Thr)1 => (GalNAc)1 (GlcA)1 (GlcNAc)1 (Man)1 (Rib-ol)2 (Xyl)2 (P)3 (Ser/Thr)1. G13096 + UDP-D-xylose <=> G13097 + UDP (R12297, EC 2.4.2.-). Catalysed by glycosyltransferase-like protein LARGE: 109465598.
Step 11: (GalNAc)1 (GlcA)1 (GlcNAc)1 (Man)1 (Rib-ol)2 (Xyl)2 (P)3 (Ser/Thr)1 => (GalNAc)1 (GlcA)2 (GlcNAc)1 (Man)1 (Rib-ol)2 (Xyl)2 (P)3 (Ser/Thr)1. G13097 + UDP-D-glucuronate <=> G13098 + UDP (R12298, EC 2.4.1.-). Catalysed by glycosyltransferase-like protein LARGE: 109465598.

Further reactions
* (Man)1 (Ser/Thr)1 => (GlcNAc)1 (Man)1 (Ser/Thr)1. UDP-N-acetyl-D-glucosamine + G13027 <=> UDP + G13026 (R07619, EC 2.4.1.-). Catalysed by beta-1,2-N-acetylglucosaminyltransferase: 109485249.

Other genes on the map
* 109465772: CMP-N-acetylneuraminate-beta-1,4-galactoside alpha-2,3-sialyltransferase-like [K00781; EC 2.4.3.6]
* 109467550: CMP-N-acetylneuraminate-beta-1,4-galactoside alpha-2,3-sialyltransferase-like [K00781; EC 2.4.3.6]
* 109465953: beta-1,4-galactosyltransferase 2 [K07967; EC 2.4.1.22, 2.4.1.90, 2.4.1.38, 2.4.1.-]

This pathway is Mannose type O-glycan biosynthesis - Branchiostoma belcheri (Belcher's lancelet).
KEGG pathway bbel00515
Class: Metabolism > Glycan biosynthesis and metabolism

Modules complete in this genome
* O-glycan biosynthesis, mannose type (core M3) (M00872)
